EMBL GEMs Pantoea dispersa EGD AAK13: Alternate Carbon Metabolism
Organism: Pantoea dispersa EGD AAK13
137 reactions and 126 genes.
The model file names no subsystems; reactions are grouped by the subsystem or pathway that their identifiers have in BiGG, VMH, KEGG or MetaCyc, so a group may be only a fragment of its pathway.

1. 2-dehydro-D-gluconate reductase (NADH) (2DGLCNRx)
   H+ + Nicotinamide adenine dinucleotide - reduced + 2-Dehydro-D-gluconate => D-Gluconate + Nicotinamide adenine dinucleotide  (cytosol)
   Genes: WP_021506894.1

2. 5-dehydro-D-gluconate reductase (5DGLCNR), EC 1.1.1.69
   5-Dehydro-D-gluconate + H+ + Nicotinamide adenine dinucleotide phosphate - reduced <=> D-Gluconate + Nicotinamide adenine dinucleotide phosphate  (cytosol)
   Genes: WP_021509560.1 or WP_021509690.1

3. Gluconokinase (GNK), EC 2.7.1.12
   ATP + D-Gluconate => 6-Phospho-D-gluconate + ADP + H+  (cytosol)
   Genes: WP_021507995.1

4. 2-dehydro-D-gluconate reductase (NADPH) (2DGLCNRy), EC 1.1.1.215
   H+ + Nicotinamide adenine dinucleotide phosphate - reduced + 2-Dehydro-D-gluconate => D-Gluconate + Nicotinamide adenine dinucleotide phosphate  (cytosol)
   Genes: WP_021506894.1

5. 2hh24dd hydratase (2HH24DDH1)
   H2O + 2-Hydroxyhepta-2-4-dienedioate => 2,4-Dihydroxyhept-2-enedioate  (cytosol)
   Genes: WP_040679827.1

6. 2,4-dihydroxyhept-2-ene-1,7-dioic acid aldolase (DHEDAA), EC 4.1.2.52
   2,4-Dihydroxyhept-2-enedioate => Pyruvate + Succinic semialdehyde  (cytosol)

7. 2-dehydro-3-deoxy-6-phosphogalactonate aldolase (DDPGALA), EC 4.1.2.55
   2-Dehydro-3-deoxy-D-galactonate 6-phosphate <=> Glyceraldehyde 3-phosphate + Pyruvate  (cytosol)
   Genes: K7H94_RS00050 [WP_021506907_1]

8. Tagatose-bisphosphate aldolase (TGBPA), EC 4.1.2.40
   D-Tagatose 1,6-biphosphate <=> Dihydroxyacetone phosphate + Glyceraldehyde 3-phosphate  (cytosol)

9. Glycerol-3-phosphate dehydrogenase (NADP) (G3PD2), EC 1.1.1.94
   Glycerol 3-phosphate + Nicotinamide adenine dinucleotide phosphate <=> Dihydroxyacetone phosphate + H+ + Nicotinamide adenine dinucleotide phosphate - reduced  (cytosol)
   Genes: WP_021507053.1

10. Rhamnulose-1-phosphate aldolase (RMPA), EC 4.1.2.19
   L-Rhamnulose 1-phosphate <=> Dihydroxyacetone phosphate + L-Lactaldehyde  (cytosol)
   Genes: WP_021506083.1

11. Lactaldehyde dehydrogenase (LCADi), EC 1.2.1.22
   H2O + L-Lactaldehyde + Nicotinamide adenine dinucleotide => 2 H+ + L-Lactate + Nicotinamide adenine dinucleotide - reduced  (cytosol)
   Genes: WP_021506090.1 or WP_021510081.1

12. Lacaldehyde reductase (S-propane-1,2-diol forming) (LCARS), EC 1.1.1.77
   H+ + L-Lactaldehyde + Nicotinamide adenine dinucleotide - reduced <=> (S)-Propane-1,2-diol + Nicotinamide adenine dinucleotide  (cytosol)
   Genes: WP_021507530.1 or WP_031279889.1

13. Methylisocitrate lyase (MCITL2), EC 4.1.3.30
   Methylisocitrate <=> Pyruvate + Succinate  (cytosol)

14. Arabinose-5-phosphate isomerase (A5PISO), EC 5.3.1.13
   D-Ribulose 5-phosphate <=> D-Arabinose 5-phosphate  (cytosol)
   Genes: WP_021507738.1

15. Alpha-amylase (AAMYL)
   1,4-alpha-D-glucan => Maltohexaose  (cytosol)

16. Amylomaltase (maltohexaose) (AMALT4), EC 2.4.1.25
   Maltose + Maltohexaose => D-Glucose + Maltoheptaose  (cytosol)
   Genes: WP_021509420.1

17. Xylose isomerase (XYLI2), EC 5.3.1.5
   D-Glucose <=> D-Fructose  (cytosol)
   Genes: WP_021506867.1

18. Hexokinase (D-fructose:ATP) (HEX7), EC 2.7.1.4
   ATP + D-Fructose => ADP + D-Fructose 6-phosphate + H+  (cytosol)
   Genes: mak [WP_021507130_1] or WP_031280096.1

19. Allulose 6-phosphate epimerase (ALLULPE), EC 5.1.3, 5.1.3.-
   Allulose 6-phosphate <=> D-Fructose 6-phosphate  (cytosol)
   Genes: alsE [WP_031279804_1]

20. D-fructose 6-phosphate phosphatase (F6PP)
   D-Fructose 6-phosphate + H2O => D-Fructose + Phosphate  (cytosol)
   Genes: K7H94_RS19105 [WP_021508741_1]

21. Mannitol-1-phosphate 5-dehydrogenase (M1PD), EC 1.1.1.17
   D-Mannitol 1-phosphate + Nicotinamide adenine dinucleotide <=> D-Fructose 6-phosphate + H+ + Nicotinamide adenine dinucleotide - reduced  (cytosol)
   Genes: WP_021507035.1

22. Mannose-6-phosphate isomerase (MAN6PI), EC 5.3.1.8
   D-Mannose 6-phosphate <=> D-Fructose 6-phosphate  (cytosol)
   Genes: WP_021506163.1

23. Maltodextrin glucosidase (maltoheptaose) (MLTG5), EC 3.2.1.20
   H2O + Maltoheptaose => D-Glucose + Maltohexaose  (cytosol)
   Genes: WP_021509924.1

24. Maltodextrin glucosidase (maltohexaose) (MLTG4), EC 3.2.1.20
   H2O + Maltohexaose => D-Glucose + Maltopentaose  (cytosol)
   Genes: WP_021509924.1

25. Amylomaltase (maltopentaose) (AMALT3), EC 2.4.1.25
   Maltose + Maltopentaose => D-Glucose + Maltohexaose  (cytosol)
   Genes: WP_021509420.1

26. Maltodextrin phosphorylase (maltohexaose) (MLTP2), EC 2.4.1.1
   Maltohexaose + Phosphate <=> D-Glucose 1-phosphate + Maltopentaose  (cytosol)
   Genes: WP_021509421.1

27. Maltodextrin phosphorylase (maltopentaose) (MLTP1), EC 2.4.1.1
   Maltopentaose + Phosphate <=> D-Glucose 1-phosphate + Maltotetraose  (cytosol)
   Genes: WP_021509421.1

28. Maltodextrin phosphorylase (maltoheptaose) (MLTP3), EC 2.4.1.1
   Maltoheptaose + Phosphate <=> D-Glucose 1-phosphate + Maltohexaose  (cytosol)
   Genes: WP_021509421.1

29. Phosphoglucomutase (PGMT), EC 5.4.2.5
   D-Glucose 1-phosphate <=> D-Glucose 6-phosphate  (cytosol)
   Genes: WP_021507331.1 or pgm [WP_021508555_1]

30. Alpha,alpha-trehalose-phosphate synthase (UDP-forming) (TRE6PS), EC 2.4.1.15
   D-Glucose 6-phosphate + UDPglucose => H+ + Alpha,alpha'-Trehalose 6-phosphate + UDP  (cytosol)
   Genes: WP_021506284.1

31. Trehalose-6-phosphate hydrolase (TRE6PH), EC 3.2.1.93
   H2O + Alpha,alpha'-Trehalose 6-phosphate => D-Glucose 6-phosphate + D-Glucose  (cytosol)
   Genes: WP_021507899.1

32. Trehalose-phosphatase (TRE6PP), EC 3.1.3.12
   H2O + Alpha,alpha'-Trehalose 6-phosphate => Phosphate + Trehalose  (cytosol)
   Genes: WP_021506284.1 or WP_021506285.1

33. Maltose trehalose isomerase (MTI), EC 5.4.99.16
   Trehalose <=> Maltose  (cytosol)
   Genes: WP_021507405.1

34. Amylomaltase (maltotriose) (AMALT1), EC 2.4.1.25
   Maltose + Maltotriose => D-Glucose + Maltotetraose  (cytosol)
   Genes: WP_021509420.1

35. Amylomaltase (maltotetraose) (AMALT2), EC 2.4.1.25
   Maltose + Maltotetraose => D-Glucose + Maltopentaose  (cytosol)
   Genes: WP_021509420.1

36. Maltodextrin glucosidase (maltopentaose) (MLTG3), EC 3.2.1.74
   H2O + Maltopentaose => D-Glucose + Maltotetraose  (cytosol)
   Genes: WP_021509924.1

37. Maltodextrin glucosidase (maltotetraose) (MLTG2)
   H2O + Maltotetraose => D-Glucose + Maltotriose  (cytosol)
   Genes: WP_021509924.1

38. Maltodextrin glucosidase (maltotriose) (MLTG1), EC 3.2.1.20
   H2O + Maltotriose => D-Glucose + Maltose  (cytosol)
   Genes: WP_021509924.1

39. Alpha,alpha-trehalase (TREH), EC 3.2.1.28
   H2O + Trehalose => 2 D-Glucose  (cytosol)
   Genes: WP_052022814.1

40. UDPglucose--hexose-1-phosphate uridylyltransferase (UGLT), EC 2.7.7.12
   Alpha-D-Galactose 1-phosphate + UDPglucose <=> D-Glucose 1-phosphate + UDPgalactose  (cytosol)
   Genes: WP_021508514.1

41. UDPglucose 4-epimerase (UDPG4E), EC 5.1.3.2
   UDPglucose <=> UDPgalactose  (cytosol)
   Genes: WP_021509336.1 or WP_021509390.1

42. Arbutin 6-phosphate glucohydrolase (AB6PGH), EC 3.2.1.86
   Arbutin 6-phosphate + H2O => D-Glucose 6-phosphate + Hydroquinone  (cytosol)
   Genes: WP_021507245.1 or WP_021507629.1 or WP_031279480.1

43. N-acetylmuramate 6-phosphate hydrolase (ACM6PH), EC 4.2.1.126
   N-acetylmuramate 6-phosphate + H2O => N-Acetyl-D-glucosamine 6-phosphate + D-Lactate  (cytosol)
   Genes: WP_021507819.1

44. N-acetylglucosamine-6-phosphate deacetylase (AGDC), EC 3.5.1.25
   N-Acetyl-D-glucosamine 6-phosphate + H2O => Acetate + D-Glucosamine 6-phosphate  (cytosol)
   Genes: K7H94_RS15600 [WP_021507615_1] or WP_031279885.1

45. Glucosamine-6-phosphate deaminase (G6PDA), EC 3.5.99.6
   D-Glucosamine 6-phosphate + H2O => D-Fructose 6-phosphate + Ammonium  (cytosol)
   Genes: WP_031279884.1

46. N-acetylmannosamine 6-phosphate epimerase (AMANAPEr), EC 5.1.3.9
   N-Acetyl-D-mannosamine 6-phosphate <=> N-Acetyl-D-glucosamine 6-phosphate  (cytosol)

47. Alcohol dehydrogenase (glycerol) (ALCD19), EC 1.1.1.72
   D-Glyceraldehyde + H+ + Nicotinamide adenine dinucleotide - reduced <=> Glycerol + Nicotinamide adenine dinucleotide  (cytosol)
   Genes: WP_021507530.1 or K7H94_RS06630 [WP_021509276_1]

48. Glycerol dehydrogenase (GLYCDx), EC 1.1.1.6
   Glycerol + Nicotinamide adenine dinucleotide => Dihydroxyacetone + H+ + Nicotinamide adenine dinucleotide - reduced  (cytosol)
   Genes: WP_021508443.1 or WP_021509028.1

49. Glycerol kinase (GLYK), EC 2.7.1.30
   ATP + Glycerol => ADP + Glycerol 3-phosphate + H+  (cytosol)
   Genes: glpK [WP_021507040_1]

50. Glycerol-3-phosphatase (G3PT), EC 3.1.3.21
   Glycerol 3-phosphate + H2O => Glycerol + Phosphate  (cytosol)
   Genes: K7H94_RS19105 [WP_021508741_1] or WP_021509206.1

51. Alcohol dehydrogenase (butanol) (ALCD4), EC 1.1.1, 1.1.1.-
   Nicotinamide adenine dinucleotide + Butanol <=> Butanal + H+ + Nicotinamide adenine dinucleotide - reduced  (cytosol)
   Genes: WP_021507530.1 or WP_031279889.1

52. Aldehyde dehydrogenase (propanal, NADP) (ALDD3y)
   H2O + Nicotinamide adenine dinucleotide phosphate + Propanal => 2 H+ + Nicotinamide adenine dinucleotide phosphate - reduced + Propionate (n-C3:0)  (cytosol)
   Genes: WP_021507175.1

53. Acetate-CoA ligase (ADP-forming) (ACCOAL), EC 6.2.1.13
   ATP + Coenzyme A + Propionate (n-C3:0) => ADP + Phosphate + Propanoyl-CoA  (cytosol)
   Genes: WP_021507821.1

54. 2-methylcitrate synthase (MCITS), EC 2.3.3.5
   H2O + Oxaloacetate + Propanoyl-CoA => 2-Methylcitrate + Coenzyme A + H+  (cytosol)

55. 2-methylcitrate dehydratase (MCITD), EC 4.2.1.79
   2-Methylcitrate => Cis-2-Methylaconitate + H2O  (cytosol)

56. 2-methylisocitrate dehydratase (MICITDr), EC 4.2.1.99
   Cis-2-Methylaconitate + H2O <=> Methylisocitrate  (cytosol)
   Genes: WP_021510117.1 or WP_071813598.1

57. Pyruvate synthase (POR3b)
   2-Oxobutanoate + Coenzyme A + Ferredoxin (oxidized form 4:2) <=> CO2 + H+ + Propanoyl-CoA + Ferredoxin (reduced form 4:2)  (cytosol)

58. Phosphate acetyltransferase (PTA2), EC 2.3.1.8
   Phosphate + Propanoyl-CoA => Coenzyme A + Propanoyl phosphate  (cytosol)
   Genes: WP_021509202.1

59. Propionate kinase (PPAKr), EC 2.7.2.15
   ADP + Propanoyl phosphate <=> ATP + Propionate (n-C3:0)  (cytosol)
   Genes: WP_021506285.1

60. Allose kinase (ALLK), EC 2.7.1.55
   D-Allose + ATP => ADP + D-Allose 6-phosphate + H+  (cytosol)
   Genes: WP_021508057.1

61. Allose 6-phosphate isomerase (ALLPI), EC 5.3.1.6
   D-Allose 6-phosphate <=> Allulose 6-phosphate  (cytosol)
   Genes: WP_021506001.1

62. Allantoate amidohydrolase (ALLTAMH), EC 3.5.3.9
   Allantoate + 2 H+ + 2 H2O => CO2 + 2 Ammonium + (-)-Ureidoglycolate  (cytosol)
   Genes: WP_021507292.1

63. Altronate hydrolase (ALTRH), EC 4.2.1.7
   D-Altronate => 2-Dehydro-3-deoxy-D-gluconate + H2O  (cytosol)
   Genes: WP_021509702.1

64. 2-dehydro-3-deoxygluconokinase (DDGLK), EC 2.7.1.45
   2-Dehydro-3-deoxy-D-gluconate + ATP => 2-Dehydro-3-deoxy-D-gluconate 6-phosphate + ADP + H+  (cytosol)
   Genes: WP_021506998.1

65. L-fucose isomerase (ARABDI), EC 5.3.1.3
   D Arabinose <=> D-Ribulose  (cytosol)
   Genes: WP_021507338.1

66. L-arabinose isomerase (ARAI), EC 5.3.1.4
   L-Arabinose <=> L-Ribulose  (cytosol)
   Genes: WP_021506181.1

67. L-ribulokinase (L-ribulose) (RBK_L1), EC 2.7.1.16
   ATP + L-Ribulose => ADP + H+ + L-Ribulose 5-phosphate  (cytosol)
   Genes: WP_021506180.1

68. L-ribulose-phosphate 4-epimerase (RBP4E), EC 5.1.3.4
   L-Ribulose 5-phosphate <=> D-Xylulose 5-phosphate  (cytosol)
   Genes: araD [WP_021505953_1]

69. 6-phospho-beta-glucosidase (BGLA1)
   H2O + 6pgg c => D-Glucose 6-phosphate + D-Glucose  (cytosol)
   Genes: WP_021507245.1 or WP_021507629.1

70. 3,5-cyclic-nucleotide phosphodiesterase (CDGUNPD)
   H2O + Cyclic diguanosine monophosphate => H+ + 5-Phosphoguanylyl(3->5)guanosine  (cytosol)
   Genes: WP_021506538.1 or WP_021507880.1 or K7H94_RS21000 [WP_021509002_1] or WP_021509836.1 or WP_031279726.1 or WP_031280125.1 or WP_040679631.1

71. Cytidine hydrolase (CYTDH), EC 3.2.2.8
   Cytidine + H2O => Cytosine + D-Ribose  (cytosol)
   Genes: WP_021506043.1 or K7H94_RS03125 [WP_021506768_1]

72. Ribokinase (RBK), EC 2.7.1.15
   ATP + D-Ribose => ADP + H+ + Alpha-D-Ribose 5-phosphate  (cytosol)
   Genes: WP_021508170.1 or WP_021509815.1

73. Phosphopentomutase (PPM), EC 5.4.2, 5.4.2.2, 5.4.2.7
   Alpha-D-Ribose 1-phosphate <=> Alpha-D-Ribose 5-phosphate  (cytosol)
   Genes: deoB [WP_021507655_1]

74. Ribose 5-phosphate phosphatase (R5PP)
   H2O + Alpha-D-Ribose 5-phosphate => Phosphate + D-Ribose  (cytosol)
   Genes: K7H94_RS19105 [WP_021508741_1]

75. Diacetylchitobiose-6-phosphate hydrolase (DC6PH)
   Diacetylchitobiose-6-phosphate + H2O => N-Acetyl-D-glucosamine + N-Acetyl-D-glucosamine 6-phosphate  (cytosol)

76. D(-)-tartrate dehydratase (DTARTD), EC 4.2.1.81
   D-tartrate => H2O + Oxaloacetate  (cytosol)
   Genes: WP_021506343.1 or WP_021507360.1

77. Fatty acid oxidation (Butanoyl-CoA ) (FAO4)
   Butanoyl-CoA + Flavin adenine dinucleotide oxidized + H2O + Nicotinamide adenine dinucleotide => Acetoacetyl-CoA + Flavin adenine dinucleotide reduced + H+ + Nicotinamide adenine dinucleotide - reduced  (cytosol)
   Genes: WP_021506938.1 and WP_021507285.1

78. Beta-fructofuranosidase (FFSD), EC 3.2.1.26
   H2O + Sucrose 6-phosphate => D-Fructose + D-Glucose 6-phosphate  (cytosol)
   Genes: WP_021509442.1

79. Fructose-1-phosphate kinase (FRUK), EC 2.7.1.56
   ATP + D-Fructose 1-phosphate => ADP + D-Fructose 1,6-bisphosphate + H+  (cytosol)
   Genes: fruK [WP_021509266_1]

80. Glycerol-2-phosphate phosphatase (G2PP), EC 3.1.3.19
   Glycerol 2-phosphate + H2O => Glycerol + Phosphate  (cytosol)
   Genes: WP_021506546.1 or K7H94_RS14130 [WP_021507151_1]

81. Galactarate dehydratase (GALCTD), EC 4.2.1.42
   D-Galactarate => 5-Dehydro-4-deoxy-D-glucarate + H2O  (cytosol)
   Genes: WP_021507374.1

82. 5-dehydro-4-deoxyglucarate aldolase (GLCRAL), EC 4.1.2.20
   5-Dehydro-4-deoxy-D-glucarate => 2-Hydroxy-3-oxopropanoate + Pyruvate  (cytosol)
   Genes: WP_021507370.1

83. Tartronate semialdehyde reductase (TRSARr), EC 1.1.1.60
   2-Hydroxy-3-oxopropanoate + H+ + Nicotinamide adenine dinucleotide - reduced <=> (R)-Glycerate + Nicotinamide adenine dinucleotide  (cytosol)
   Genes: WP_021507369.1

84. L-galactonate oxidoreductase (GALCTLO), EC 1.1.1.
   L-Galactonate + Nicotinamide adenine dinucleotide => H+ + Nicotinamide adenine dinucleotide - reduced + D-Tagaturonate  (cytosol)
   Genes: WP_021507892.1

85. Glucuronate isomerase (D-galacturonate) (GUI2), EC 5.3.1.12
   D-Galacturonate <=> D-Tagaturonate  (cytosol)
   Genes: WP_021509928.1

86. Tagaturonate reductase (TAGURr), EC 1.1.1.58
   D-Altronate + Nicotinamide adenine dinucleotide <=> H+ + Nicotinamide adenine dinucleotide - reduced + D-Tagaturonate  (cytosol)
   Genes: WP_021509703.1

87. Galactonate dehydratase (GALCTND), EC 4.2.1.6
   D-Galactonate => 2-Dehydro-3-deoxy-D-galactonate + H2O  (cytosol)
   Genes: dgoD [WP_021506906_1] or K7H94_RS00050 [WP_021506907_1]

88. 2-dehydro-3-deoxygalactonokinase (DDGALK), EC 2.7.1.58
   2-Dehydro-3-deoxy-D-galactonate + ATP => 2-Dehydro-3-deoxy-D-galactonate 6-phosphate + ADP + H+  (cytosol)
   Genes: WP_021506908.1

89. Aldose-1-epimerase (GALM2pp), EC 5.1.3.3
   Beta D-Galactose => D-Galactose  (periplasm)
   Genes: WP_021508516.1 or zitB [WP_021508521_1]

90. A-galactosidase (melibiose) (GALS3), EC 3.2.1.22
   H2O + Melibiose => D-Galactose + D-Glucose  (cytosol)
   Genes: WP_021509924.1

91. Galactokinase (GALKr), EC 2.7.1.6
   ATP + D-Galactose <=> ADP + Alpha-D-Galactose 1-phosphate + H+  (cytosol)
   Genes: WP_021508515.1 or WP_021509332.1

92. Glucarate dehydratase (GLCRD), EC 4.2.1.40
   D-Glucarate => 5-Dehydro-4-deoxy-D-glucarate + H2O  (cytosol)
   Genes: WP_021507372.1 or WP_040679678.1

93. Galactitol-1-phosphate dehydrogenase (GLTPD), EC 1.1.1.251, 1.1.1.
   Galactitol 1-phosphate + Nicotinamide adenine dinucleotide <=> H+ + Nicotinamide adenine dinucleotide - reduced + D-Tagatose 6-phosphate  (cytosol)
   Genes: WP_021509302.1

94. Phosphofructokinase (PFK_2), EC 2.7.1.56
   ATP + D-Tagatose 6-phosphate => ADP + H+ + D-Tagatose 1,6-biphosphate  (cytosol)
   Genes: pfkA [WP_021507047_1] or fruK [WP_021509266_1]

95. Glucuronate isomerase (D-glucuronate) (GUI1), EC 5.3.1.12
   D-Glucuronate <=> D-Fructuronate  (cytosol)
   Genes: WP_021509928.1

96. Mannonate oxidoreductase (MANAO), EC 1.1.1.57
   D-Mannonate + Nicotinamide adenine dinucleotide <=> D-Fructuronate + H+ + Nicotinamide adenine dinucleotide - reduced  (cytosol)
   Genes: WP_021509300.1 or WP_021509927.1

97. Hydroxypyruvate reductase (NADH) (HPYRRx), EC 1.1.1.81
   H+ + Hydroxypyruvate + Nicotinamide adenine dinucleotide - reduced => (R)-Glycerate + Nicotinamide adenine dinucleotide  (cytosol)
   Genes: WP_021506352.1 or WP_021506894.1 or WP_021509504.1

98. Hydroxypyruvate reductase (NADPH) (HPYRRy), EC 1.1.1.81
   H+ + Hydroxypyruvate + Nicotinamide adenine dinucleotide phosphate - reduced => (R)-Glycerate + Nicotinamide adenine dinucleotide phosphate  (cytosol)
   Genes: WP_021506352.1 or WP_021506894.1

99. L-idonate 5-dehydrogenase (IDOND), EC 1.1.1.366
   5-Dehydro-D-gluconate + H+ + Nicotinamide adenine dinucleotide - reduced <=> L-Idonate + Nicotinamide adenine dinucleotide  (cytosol)
   Genes: WP_021509691.1

100. L-indonate 5-dehydrogenase (NADP) (IDOND2), EC 1.1.1.264
   5-Dehydro-D-gluconate + H+ + Nicotinamide adenine dinucleotide phosphate - reduced => L-Idonate + Nicotinamide adenine dinucleotide phosphate  (cytosol)
   Genes: WP_021509691.1

101. Ketoinositol reductase (INOSR)
   Myo-Inositol + Nicotinamide adenine dinucleotide phosphate <=> H+ + Nicotinamide adenine dinucleotide phosphate - reduced + 2-Inosose  (cytosol)
   Genes: WP_021509307.1

102. B-galactosidase (LACZ), EC 3.2.1.23
   H2O + Lactose => D-Galactose + D-Glucose  (cytosol)
   Genes: WP_021507237.1 or WP_031279874.1

103. B-galactosidase (LACZpp), EC 3.2.1.23
   H2O + Lactose => D-Galactose + D-Glucose  (periplasm)
   Genes: WP_031279874.1

104. Lyxose isomerase (LYXI), EC 5.3.1.-
   L-Lyxose => L-Xylulose  (cytosol)
   Genes: WP_021506084.1

105. L-xylulokinase (XYLK2), EC 2.7.1.53
   ATP + L-Xylulose => ADP + H+ + L-Xylulose 5-phosphate  (cytosol)
   Genes: WP_021506061.1 or WP_021506180.1

106. L-xylulose 5-phosphate 3-epimerase (X5PL3E), EC 5.1.3.22
   L-Xylulose 5-phosphate => L-Ribulose 5-phosphate  (cytosol)

107. Malate decarboxylating oxidoreductase (decarboxylating) (MALDDH), EC 1.1.1.83
   D-Malate + Nicotinamide adenine dinucleotide => CO2 + Nicotinamide adenine dinucleotide - reduced + Pyruvate  (cytosol)
   Genes: WP_021507625.1

108. 2-O-alpha-mannosyl-6-phosphate-D-glycerate hydrolase (MANPGH), EC 3.2.1.170
   H2O + 2(alpha-D-Mannosyl-6-phosphate)-D-glycerate => (R)-Glycerate + D-Mannose 6-phosphate  (cytosol)

109. Mannose 6-phosphate phosphatase (MN6PP)
   H2O + D-Mannose 6-phosphate => D-Mannose + Phosphate  (cytosol)
   Genes: K7H94_RS13175 [WP_021508565_1] or K7H94_RS19105 [WP_021508741_1]

110. Hexokinase (D-mannose:ATP) (HEX4), EC 2.7.1.7
   ATP + D-Mannose => ADP + H+ + D-Mannose 6-phosphate  (cytosol)

111. D-mannonate hydrolyase (MNNH), EC 4.2.1.8
   D-Mannonate => 2-Dehydro-3-deoxy-D-gluconate + H2O  (cytosol)
   Genes: WP_021509926.1 or WP_031279714.1

112. 2-Oxobutanoate formate lyase (OBTFL), EC 2.3.1.54
   2-Oxobutanoate + Coenzyme A => Formate + Propanoyl-CoA  (cytosol)
   Genes: grcA [WP_021506514_1] or (WP_021508351.1 and WP_021508352.1) or (grcA [WP_021506514_1] and WP_021508351.1 and WP_021508352.1)

113. Phosphoglycolate phosphatase (PGLYCP), EC 3.1.3.18
   2-Phosphoglycolate + H2O => Glycolate + Phosphate  (cytosol)
   Genes: WP_021506255.1 or WP_021507426.1

114. Phosphopentomutase 2 (deoxyribose) (PPM2), EC 5.4.2.7
   2-Deoxy-D-ribose 1-phosphate <=> 2-Deoxy-D-ribose 5-phosphate  (cytosol)
   Genes: deoB [WP_021507655_1]

115. Deoxyribose-phosphate aldolase (DRPA), EC 4.1.2.4
   2-Deoxy-D-ribose 5-phosphate => Acetaldehyde + Glyceraldehyde 3-phosphate  (cytosol)
   Genes: WP_021507657.1

116. Aldehyde dehydrogenase (acetaldehyde, NAD) (ALDD2x), EC 1.2.1.5
   Acetaldehyde + H2O + Nicotinamide adenine dinucleotide => Acetate + 2 H+ + Nicotinamide adenine dinucleotide - reduced  (cytosol)
   Genes: exaC [WP_021506345_1]

117. Aldehyde dehydrogenase (acetaldehyde, NADP) (ALDD2y), EC 1.2.1.5
   Acetaldehyde + H2O + Nicotinamide adenine dinucleotide phosphate => Acetate + 2 H+ + Nicotinamide adenine dinucleotide phosphate - reduced  (cytosol)
   Genes: WP_021507175.1

118. Ribose 5-phosphate phosphatase (R5PPpp)
   H2O + Alpha-D-Ribose 5-phosphate => Phosphate + D-Ribose  (periplasm)

119. L-rhamnose isomerase (RMI), EC 5.3.1.14
   L-Rhamnose <=> L-Rhamnulose  (cytosol)
   Genes: WP_021506084.1

120. Rhamnulokinase (RMK), EC 2.7.1.5
   ATP + L-Rhamnulose => ADP + H+ + L-Rhamnulose 1-phosphate  (cytosol)
   Genes: WP_021506085.1

121. Sucrose hydrolyzing enzyme (SUCR), EC 3.2.1.48
   H2O + Sucrose => D-Fructose + D-Glucose  (cytosol)
   Genes: WP_021509442.1

122. Taurine dioxygenase (TAUDO), EC 1.14.11.17
   2-Oxoglutarate + O2 + Taurine => Aminoacetaldehyde + CO2 + H+ + Sulfite + Succinate  (cytosol)
   Genes: WP_021507449.1

123. Alpha,alpha-trehalase (periplasm) (TREHpp), EC 3.2.1.28
   H2O + Trehalose => 2 D-Glucose  (periplasm)
   Genes: WP_021506353.1

124. UDP-N-acetyl-D-galactosamine pyrophosphohydrolase (periplasm) (UACGALPpp), EC 3.6.1.45
   H2O + UDP-N-acetyl-D-galactosamine => N-Acetyl-D-galactosamine 1-phosphate + 2 H+ + UMP  (periplasm)
   Genes: WP_021508648.1

125. N-acetyl-D-galactosamine 1-phosphatase (periplasm) (ACGAL1PPpp), EC 3.1.3.10
   N-Acetyl-D-galactosamine 1-phosphate + H2O => N-Acetyl-D-galactosamine + Phosphate  (periplasm)

126. UDP-N-acetyl-D-glucosamine pyrophosphohydrolase (periplasm) (UACGAMPpp), EC 3.6.1.45
   H2O + UDP-N-acetyl-D-glucosamine => N-Acetyl-D-glucosamine 1-phosphate + 2 H+ + UMP  (periplasm)
   Genes: WP_021508648.1

127. UDPgalactose pyrophosphohydrolase (UDPGALPpp), EC 3.6.1.45
   H2O + UDPgalactose => Alpha-D-Galactose 1-phosphate + 2 H+ + UMP  (periplasm)
   Genes: WP_021508648.1

128. D-galactose 1-phosphatase (GAL1PPpp), EC 3.1.3.94
   Alpha-D-Galactose 1-phosphate + H2O => D-Galactose + Phosphate  (periplasm)
   Genes: WP_040679792.1

129. UDPglucose pyrophosphohydrolase (UDPGPpp), EC 3.6.1.9
   H2O + UDPglucose => D-Glucose 1-phosphate + 2 H+ + UMP  (periplasm)
   Genes: WP_021508648.1

130. UDP-D-glucuronate pyrophosphohydrolase (periplasm) (UGLCURPpp)
   H2O + UDP-D-glucuronate => D-Glucuronate 1-phosphate + 2 H+ + UMP  (periplasm)
   Genes: WP_021508648.1

131. Uridine hydrolase (URIH), EC 3.2.2.3
   H2O + Uridine => D-Ribose + Uracil  (cytosol)
   Genes: WP_021506043.1 or K7H94_RS03125 [WP_021506768_1]

132. Xylose isomerase (XYLI1), EC 5.3.1.5
   D-Xylose <=> D-Xylulose  (cytosol)
   Genes: WP_021506867.1

133. Xylulokinase (XYLK), EC 2.7.1.17
   ATP + D-Xylulose => ADP + H+ + D-Xylulose 5-phosphate  (cytosol)
   Genes: WP_021506180.1 or WP_021506866.1 or WP_021509190.1

134. Gamma-glutamyl-gamma aminobutyric acid dehydrogenase (GGGABADr), EC 1.2.1.-
   Gamma-glutamyl-gamma-butyraldehyde + H2O + Nicotinamide adenine dinucleotide phosphate <=> Gamma-glutamyl-gamma aminobutyric acid + 2 H+ + Nicotinamide adenine dinucleotide phosphate - reduced  (cytosol)

135. Gamma-glutamyl-gamma-aminobutyric acid hydrolase (GGGABAH), EC 3.5.1.94
   Gamma-glutamyl-gamma aminobutyric acid + H2O => 4-Aminobutanoate + L-Glutamate  (cytosol)
   Genes: puuD [WP_021509363_1]

136. Gamma glutamyl putrescine synthase (GGPTRCS), EC 6.3.1.11
   ATP + L-Glutamate + Putrescine => ADP + Gamma-glutamyl-putrescine + H+ + Phosphate  (cytosol)
   Genes: K7H94_RS07110 [WP_021509364_1]

137. Gamma glutamyl putrescine oxidase (GGPTRCO)
   Gamma-glutamyl-putrescine + H2O + O2 => Gamma-glutamyl-gamma-butyraldehyde + Hydrogen peroxide + Ammonium  (cytosol)
   Genes: WP_021509361.1